Glutathione metabolism in Tanticharoenia sakaeratensis NBRC 103193

Class: Sulfur metabolism. Proteins placed by automatic annotation (unreviewed entries).

Member: gamma-glutamyltransferase (EC 2.3.2.2); glutathione gamma-glutamate hydrolase (EC 3.4.19.13). Genes: Tasa_004_079 (A0A0D6MH90)
  an N-terminal (5-L-glutamyl)-[peptide] + an alpha-amino acid = 5-L-glutamyl amino acid + an N-terminal L-alpha-aminoacyl-[peptide] [RHEA:23904]
  glutathione + H2O = L-cysteinylglycine + L-glutamate [RHEA:28807]
  an S-substituted glutathione + H2O = an S-substituted L-cysteinylglycine + L-glutamate [RHEA:59468]
Member: glutathione gamma-glutamate hydrolase (EC 3.4.19.13); gamma-glutamyltransferase (EC 2.3.2.2). Genes: Tasa_048_114 (A0A0D6MP85)
  glutathione + H2O = L-cysteinylglycine + L-glutamate [RHEA:28807]
  an S-substituted glutathione + H2O = an S-substituted L-cysteinylglycine + L-glutamate [RHEA:59468]
  an N-terminal (5-L-glutamyl)-[peptide] + an alpha-amino acid = 5-L-glutamyl amino acid + an N-terminal L-alpha-aminoacyl-[peptide] [RHEA:23904]
